Pathway: RNA degradation - Onychostoma macrolepis
KEGG pathway omc03018
Organism: Onychostoma macrolepis (Eukaryotes > Animals > Fishes > Cypriniformes)
Genes are placed on KEGG's reference pathway by orthology. The organism may not use every step.
Class: Genetic Information Processing > Folding, sorting and degradation

[Interactions and regulation (reference wiring, genes placed by orthology)]
  pan2 binds pan3.
  pabpc1a group (pabpc1a, pabpc4, pabpc1b, pabpc1l, 131542805 [PABPC]) binds btg2 group (btg2, tob1a, btg1, btg4, btg3, tob1b, si:dkey-79d12.5, si:dkey-42i9.4, 131531976 [TOB], 131536372 [TOB]).
  pabpc1a group activates pan3 by binding.
  pabpc1a group activates cnot8/cnot7.

[Genes]
  pfkpb (131520944): ATP-dependent 6-phosphofructokinase, platelet type isoform X1 [K00850; EC 2.7.1.11]
  pfkma (131531743): phosphofructokinase, muscle a [K00850; EC 2.7.1.11]
  pfkpa (131533038): ATP-dependent 6-phosphofructokinase, platelet type isoform X1 [K00850; EC 2.7.1.11]
  pfkmb (131542223): phosphofructokinase, muscle b [K00850; EC 2.7.1.11]
  pfkla (131546942): ATP-dependent 6-phosphofructokinase, liver type [K00850; EC 2.7.1.11]
  pfklb (131549145): phosphofructokinase, liver b [K00850; EC 2.7.1.11]
  131552562: polyribonucleotide nucleotidyltransferase [K00962; EC 2.7.7.8]
  parn (131541824): poly(A)-specific ribonuclease [K01148; EC 3.1.13.4]
  eno2 (131525389): gamma-enolase isoform X1 [K01689; EC 4.2.1.11]
  eno1a (131531995): enolase 1a, (alpha) isoform X1 [K01689; EC 4.2.1.11]
  eno3 (131532460): beta-enolase [K01689; EC 4.2.1.11]
  eno1b (131542123): enolase 1b, (alpha) [K01689; EC 4.2.1.11]
  131521982: non-canonical poly(A) RNA polymerase PAPD5/7 [K03514; EC 2.7.7.19]
  tent4a (131525756): non-canonical poly(A) RNA polymerase PAPD5/7 [K03514; EC 2.7.7.19]
  tent4b (131544255): non-canonical poly(A) RNA polymerase PAPD5/7 [K03514; EC 2.7.7.19]
  exosc9 (131545259): exosome complex component RRP45 [K03678]
  exosc2 (131540575): exosome complex component RRP4 [K03679]
  hspa9 (131553794): molecular chaperone DnaK [K04043]
  hspd1 (131547030): chaperonin GroEL [K04077; EC 5.6.1.7]
  exosc1 (131541279): exosome complex component CSL4 [K07573]
  cnot4a (131534263): CCR4-NOT transcription complex subunit 4 [K10643; EC 2.3.2.27]
  cnot4b (131539612): CCR4-NOT transcription complex subunit 4 [K10643; EC 2.3.2.27]
  exosc4 (131553552): exosome complex component RRP41 [K11600]
  pan2 (131531996): PAB-dependent poly(A)-specific ribonuclease subunit 2 [K12571; EC 3.1.13.4]
  pan3 (131532894): PAB-dependent poly(A)-specific ribonuclease subunit 3 [K12572]
  cnot3a (131522374): CCR4-NOT transcription complex subunit 3 [K12580]
  cnot3b (131525228): CCR4-NOT transcription complex subunit 3 [K12580]
  cnot8 (131528730): CCR4-NOT transcription complex subunit 7/8 [K12581]
  cnot7 (131553366): CCR4-NOT transcription complex subunit 7/8 [K12581]
  dcps (131548287): m7GpppX diphosphatase [K12584; EC 3.6.1.59]
  dis3 (131549927): exosome complex exonuclease DIS3/RRP44 [K12585; EC 3.1.13.-]
  exosc8 (131548632): exosome complex component RRP43 [K12586]
  exosc6 (131544546): exosome complex component MTR3 [K12587]
  exosc7 (131525104): exosome complex component RRP42 [K12589]
  exosc5 (131524793): exosome complex component RRP46 [K12590]
  exosc10 (131531811): exosome complex exonuclease RRP6 [K12591; EC 3.1.13.-]
  c1d (131552364): exosome complex protein LRP1 [K12592]
  mphosph6 (131534334): M-phase phosphoprotein 6, animal type [K12593]
  zcchc7 (131542725): protein AIR1/2 [K12597]
  mtrex (131547864): ATP-dependent RNA helicase DOB1 [K12598; EC 5.6.2.6]
  skic2 (131525984): antiviral helicase SKI2 [K12599; EC 5.6.2.6]
  skic3 (131540340): superkiller protein 3 [K12600]
  skic8 (131534227): WD repeat-containing protein 61 [K12602]
  cnot6a (131528788): CCR4-NOT transcription complex subunit 6 [K12603; EC 3.1.13.4]
  cnot6l (131540765): CCR4-NOT transcription complex subunit 6 [K12603; EC 3.1.13.4]
  cnot6b (131553497): CCR4-NOT transcription complex subunit 6 [K12603; EC 3.1.13.4]
  cnot1 (131534184): CCR4-NOT transcription complex subunit 1 [K12604]
  cnot2 (131534028): CCR4-NOT transcription complex subunit 2 [K12605]
  cnot9 (131530518): CCR4-NOT transcription complex subunit 9 [K12606]
  cnot10 (131522534): CCR4-NOT transcription complex subunit 10 [K12607]
  dcp1a (131546235): mRNA-decapping enzyme 1A [K12610; EC 3.-.-.-]
  dcp1b (131538947): mRNA-decapping enzyme 1B [K12611; EC 3.-.-.-]
  dcp2 (131547759): mRNA-decapping enzyme subunit 2 [K12613; EC 3.6.1.62]
  ddx61 (131522329): probable ATP-dependent RNA helicase ddx6 isoform X1 [K12614; EC 5.6.2.7]
  ddx6 (131524164): probable ATP-dependent RNA helicase ddx6 [K12614; EC 5.6.2.7]
  131526393: probable ATP-dependent RNA helicase ddx6 [K12614; EC 5.6.2.7]
  edc3 (131534277): enhancer of mRNA-decapping protein 3 [K12615]
  edc4 (131524433): enhancer of mRNA-decapping protein 4 [K12616]
  patl1 (131547907): DNA topoisomerase 2-associated protein PAT1 [K12617]
  xrn1 (131529364): 5'-3' exoribonuclease 1 isoform X1 [K12618; EC 3.1.13.-]
  xrn2 (131527095): 5'-3' exoribonuclease 2 [K12619; EC 3.1.13.-]
  lsm1 (131545933): U6 snRNA-associated Sm-like protein LSm1 [K12620]
  lsm2 (131542491): U6 snRNA-associated Sm-like protein LSm2 [K12621]
  lsm3 (131530759): U6 snRNA-associated Sm-like protein LSm3 [K12622]
  lsm4 (131549443): U6 snRNA-associated Sm-like protein LSm4 [K12623]
  lsm5 (131550941): U6 snRNA-associated Sm-like protein LSm5 [K12624]
  lsm6 (131550598): U6 snRNA-associated Sm-like protein LSm6 [K12625]
  lsm7 (131530882): U6 snRNA-associated Sm-like protein LSm7 [K12626]
  lsm8 (131539280): U6 snRNA-associated Sm-like protein LSm8 [K12627]
  pabpc1a (131521947): polyadenylate-binding protein [K13126]
  pabpc4 (131523684): polyadenylate-binding protein [K13126]
  pabpc1b (131525660): polyadenylate-binding protein [K13126]
  131542805: polyadenylate-binding protein [K13126]
  pabpc1l (131545993): polyadenylate-binding protein [K13126]
  dhx36 (131524875): ATP-dependent RNA helicase DHX36 [K14442; EC 5.6.2.6]
  si:dkey-79d12.5 (131521880): protein Tob/BTG [K14443]
  si:dkey-42i9.4 (131530522): protein Tob/BTG [K14443]
  btg2 (131531295): protein Tob/BTG [K14443]
  131531976: protein Tob/BTG [K14443]
  tob1a (131535949): protein Tob/BTG [K14443]
  131536372: protein Tob/BTG [K14443]
  btg1 (131539006): protein Tob/BTG [K14443]
  btg4 (131541034): protein Tob/BTG [K14443]
  btg3 (131547710): protein Tob/BTG [K14443]
  tob1b (131551486): protein Tob/BTG [K14443]
  zgc:103759 (131532141): U8 snoRNA-decapping enzyme [K16855; EC 3.6.1.62, 3.6.1.64]
  dis3l (131545008): DIS3-like exonuclease 1 [K18681; EC 3.1.13.-]
